A KEGG organism pathway
Organism: Winogradskyella sp. PG-2 (Prokaryotes > Bacteria > Bacteroidota > Winogradskyella)
Derived from the reference map by orthology, which does not show that the pathway is active here.

Genes
  WPG_2518: DNA Pol III epsilon chain [K02342; EC 2.7.7.7]
  WPG_3493: DNA polymerase III epsilon subunit [K02342; EC 2.7.7.7]
  WPG_1698: DNA polymerase III alpha subunit [K02337; EC 2.7.7.7]
  WPG_2931: DNA polymerase III subunits gamma and tau [K02343; EC 2.7.7.7]
  WPG_1332: DNA polymerase III delta prime subunit [K02341; EC 2.7.7.7]
  WPG_3331: DNA polymerase III delta subunit [K02340; EC 2.7.7.7]
  WPG_2853: DNA polymerase III beta subunit [K02338; EC 2.7.7.7]
  WPG_0246: replicative DNA helicase [K02314; EC 5.6.2.3]
  WPG_0700: DNA primase [K02316; EC 2.7.7.101]
  WPG_1485: single-stranded DNA-binding protein [K03111]
  WPG_1607: single-stranded DNA-binding protein [K03111]
  WPG_0637: ribonuclease HII [K03470; EC 3.1.26.4]
  WPG_0945: DNA polymerase I [K02335; EC 2.7.7.7]
  WPG_3517: DNA ligase [K01972; EC 6.5.1.2]

The pathway described above: DNA replication - Winogradskyella sp. PG-2
KEGG pathway win03030
Class: Genetic Information Processing > Replication and repair

A complex network of interacting proteins and enzymes is required for DNA replication. Generally, DNA replication follows a multistep enzymatic pathway. At the DNA replication fork, a DNA helicase (DnaB or MCM complex) precedes the DNA synthetic machinery and unwinds the duplex parental DNA in cooperation with the SSB or RPA. On the leading strand, replication occurs continuously in a 5 to 3 direction, whereas on the lagging strand, DNA replication occurs discontinuously by synthesis and joining of short Okazaki fragments. In prokaryotes, the leading strand replication apparatus consists of a DNA polymerase (pol III core), a sliding clamp (beta), and a clamp loader (gamma delta complex). The DNA primase (DnaG) is needed to form RNA primers. Normally, during replication of the lagging-strand DNA template, an RNA primer is removed either by an RNase H or by the 5 to 3 exonuclease activity of DNA pol I, and the DNA ligase joins the Okazaki fragments. In eukaryotes, three DNA polymerases (alpha, delta, and epsilon) have been identified. DNA primase forms a permanent complex with DNA polymerase alpha. PCNA and RFC function as a clamp and a clamp loader. FEN 1 and RNase H1 remove the RNA from the Okazaki fragments and DNA ligase I joins the DNA.
